A KEGG organism pathway
Organism: Diaphorobacter aerolatus (Prokaryotes > Bacteria > Betaproteobacteria > Diaphorobacter)
The steps and any description are KEGG's general ones. This genome's genes are matched to them by orthology.

[Interactions and regulation (reference wiring, genes placed by orthology)]
  H9K75_05465 [fimA]/H9K75_16110 [fimA]/H9K75_16130 [fimA] is linked to Heparin (relation type not given).

[Genes]
  H9K75_05465: type 1 fimbrial protein [K07345]
  H9K75_16110: type 1 fimbrial protein [K07345]
  H9K75_16130: fimbrial protein [K07345]
  H9K75_05455: fimbrial biogenesis outer membrane usher protein [K07347]
  H9K75_09595: fimbrial biogenesis outer membrane usher protein [K07347]
  H9K75_16125: fimbrial biogenesis outer membrane usher protein [K07347]

Name of this pathway: Pertussis - Diaphorobacter aerolatus
KEGG pathway daer05133
Class: Human Diseases > Infectious disease: bacterial
